Organism: Rahnella aquatilis CIP 78.65 = ATCC 33071. Proteins placed by automatic annotation (unreviewed entries).

Sub-pathway: D-ribose 5-phosphate from beta-D-ribopyranose
Step 1 of 2: D-ribose pyranase (EC 5.4.99.62). Genes: rbsD (Rahaq2_4526, H2IYD3)
  beta-D-ribopyranose = beta-D-ribofuranose [RHEA:25432]
Step 2 of 2: ribokinase (EC 2.7.1.15). Genes: rbsK (Rahaq2_4522, H2IYC9), rbsK (Rahaq2_3565, H2J0B9)
  D-ribose + ATP = D-ribose 5-phosphate + ADP + H(+) [RHEA:13697]

Pathway: D-ribose degradation (carbohydrate metabolism) in Rahnella aquatilis CIP 78.65 = ATCC 33071.
